MapMan bin: Protein biosynthesis > organelle machinery > plastidial ribosome > small ribosomal subunit proteome > component psPSRP3
Species: Fragaria vesca
Database: MapMan bin assignment (PLAZA 5.0)
Identifier: 17.7.2.2.23
Parent bin: Protein biosynthesis > organelle machinery > plastidial ribosome > small ribosomal subunit proteome

Genes assigned to this bin (1):
- FvH4_6g45210
